Lipopolysaccharide biosynthesis - Oryzomicrobium terrae
KEGG pathway otr00540
Organism: Oryzomicrobium terrae (Prokaryotes > Bacteria > Betaproteobacteria > Oryzomicrobium)
Projected from a reference pathway through KEGG orthologs, so not all of it need apply to this organism.
Only part of this genome's gene assignments is listed here.
Class: Metabolism > Glycan biosynthesis and metabolism

KDO2-lipid A biosynthesis, Raetz pathway, LpxL-LpxM type (module M00060, partly present):
(1) UDP-N-acetyl-alpha-D-glucosamine => UDP-3-O-(3-hydroxytetradecanoyl)-N-acetylglucosamine. (3R)-3-Hydroxytetradecanoyl-[acyl-carrier protein] + UDP-N-acetyl-alpha-D-glucosamine <=> Acyl-carrier protein + UDP-3-O-(3-hydroxytetradecanoyl)-N-acetylglucosamine (R04567, EC 2.3.1.129). Catalysed by UDP-N-acetylglucosamine acyltransferase: lpxA (OTERR_15540).
(2) UDP-3-O-(3-hydroxytetradecanoyl)-N-acetylglucosamine => UDP-3-O-(3-hydroxytetradecanoyl)-D-glucosamine. UDP-3-O-(3-hydroxytetradecanoyl)-N-acetylglucosamine + H2O <=> UDP-3-O-(3-hydroxytetradecanoyl)-D-glucosamine + Acetate (R04587, EC 3.5.1.108). Catalysed by UDP-3-O-[3-hydroxymyristoyl] N-acetylglucosamine deacetylase: lpxC (OTERR_25200).
(3) UDP-3-O-(3-hydroxytetradecanoyl)-D-glucosamine => UDP-2,3-bis(3-hydroxytetradecanoyl)glucosamine. UDP-3-O-(3-hydroxytetradecanoyl)-D-glucosamine + (3R)-3-Hydroxytetradecanoyl-[acyl-carrier protein] <=> UDP-2,3-bis(3-hydroxytetradecanoyl)glucosamine + Acyl-carrier protein (R04550, EC 2.3.1.191). Catalysed by UDP-3-O-[3-hydroxymyristoyl] glucosamine N-acyltransferase: lpxD (OTERR_15520).
(4) UDP-2,3-bis(3-hydroxytetradecanoyl)glucosamine => Lipid X. UDP-2,3-bis(3-hydroxytetradecanoyl)glucosamine + H2O <=> UMP + Lipid X (R04549, EC 3.6.1.54). Catalysed by UDP-2,3-diacylglucosamine hydrolase: lpxH (OTERR_10620).
(5) UDP-2,3-bis(3-hydroxytetradecanoyl)glucosamine + Lipid X => Lipid A disaccharide. UDP-2,3-bis(3-hydroxytetradecanoyl)glucosamine + Lipid X <=> UDP + Lipid A disaccharide (R04606, EC 2.4.1.182). Catalysed by lipid-A-disaccharide synthase: lpxB (OTERR_15550).
(6) Lipid A disaccharide => 2,3,2'3'-Tetrakis(3-hydroxytetradecanoyl)-D-glucosaminyl-1,6-beta-D-glucosamine 1,4'-bisphosphate. ATP + Lipid A disaccharide <=> ADP + 2,3,2'3'-Tetrakis(3-hydroxytetradecanoyl)-D-glucosaminyl-1,6-beta-D-glucosamine 1,4'-bisphosphate (R04657, EC 2.7.1.130). Catalysed by tetraacyldisaccharide 4'-kinase: lpxK (OTERR_21430).
(7) 2,3,2'3'-Tetrakis(3-hydroxytetradecanoyl)-D-glucosaminyl-1,6-beta-D-glucosamine 1,4'-bisphosphate => 3-Deoxy-D-manno-octulosonyl-lipid IV(A). 2,3,2'3'-Tetrakis(3-hydroxytetradecanoyl)-D-glucosaminyl-1,6-beta-D-glucosamine 1,4'-bisphosphate + CMP-3-deoxy-D-manno-octulosonate <=> 3-Deoxy-D-manno-octulosonyl-lipid IV(A) + CMP (R04658, EC 2.4.99.12). Catalysed by 3-deoxy-D-manno-octulosonic-acid transferase: kdtA (OTERR_28040).
(8) 3-Deoxy-D-manno-octulosonyl-lipid IV(A) => KDO2-lipid IVA. 3-Deoxy-D-manno-octulosonyl-lipid IV(A) + CMP-3-deoxy-D-manno-octulosonate <=> KDO2-lipid IVA + CMP (R05074, EC 2.4.99.13). Catalysed by 3-deoxy-D-manno-octulosonic-acid transferase: kdtA.
(9) KDO2-lipid IVA => Lauroyl-KDO2-lipid IV(A). Dodecanoyl-[acyl-carrier protein] + KDO2-lipid IVA <=> Lauroyl-KDO2-lipid IV(A) + Acyl-carrier protein (R05146, EC 2.3.1.241). Catalysed by Kdo2-lipid IVA lauroyltransferase/acyltransferase: htrB (OTERR_02910), htrB (OTERR_02920).
(10) Lauroyl-KDO2-lipid IV(A) => KDO2-lipid A. Reaction R05075.

Further reactions:
  Lipid IIA => Lipid IIB. Palmitoylphosphatidylcholine + Lipid IIA <=> 2-Acyl-sn-glycero-3-phosphocholine + Lipid IIB (R12206, EC 2.3.1.251). Catalysed by lipid IVA palmitoyltransferase: pagP (OTERR_05700).
  2,3,2'3'-Tetrakis(3-hydroxytetradecanoyl)-D-glucosaminyl-1,6-beta-D-glucosamine 1,4'-bisphosphate => Lipid IVB. Palmitoylphosphatidylcholine + 2,3,2'3'-Tetrakis(3-hydroxytetradecanoyl)-D-glucosaminyl-1,6-beta-D-glucosamine 1,4'-bisphosphate <=> 2-Acyl-sn-glycero-3-phosphocholine + Lipid IVB (R12187, EC 2.3.1.251). Catalysed by lipid IVA palmitoyltransferase: pagP.
  Deacyl-lipid IVA => Deacyl-lipid IVB. Palmitoylphosphatidylcholine + Deacyl-lipid IVA <=> 2-Acyl-sn-glycero-3-phosphocholine + Deacyl-lipid IVB (R12200, EC 2.3.1.251). Catalysed by lipid IVA palmitoyltransferase: pagP.
  KDO2-lipid A => C16-KDO2-lipid A. Palmitoylphosphatidylcholine + KDO2-lipid A <=> 2-Acyl-sn-glycero-3-phosphocholine + C16-KDO2-lipid A (R12211, EC 2.3.1.251). Catalysed by lipid IVA palmitoyltransferase: pagP.
  Octadecanoyl-[acyl-carrier protein] + H. pylori KDO2-lipid IVA <=> Stearoyl-KDO2-lipid IVA + Acyl-carrier protein (R12193, EC 2.3.1.-). Catalysed by Kdo2-lipid IVA lauroyltransferase/acyltransferase: htrB.
  3-Deoxy-D-manno-octulosonyl-lipid IV(A) + CMP-3-deoxy-D-manno-octulosonate <=> Di[3-deoxy-D-manno-octulosonyl]-lipid IV(A) + CMP (R06285, EC 2.4.99.13). Catalysed by 3-deoxy-D-manno-octulosonic-acid transferase: kdtA.

Other genes on the map:
  waaC (OTERR_28030): lipopolysaccharide heptosyltransferase I [K02841; EC 2.4.99.23]
  waaF (OTERR_22630): lipopolysaccharide heptosyltransferase II [K02843; EC 2.4.99.24]
  waaG (OTERR_28820): UDP-glucose:(heptosyl)LPS alpha-1,3-glucosyltransferase [K02844; EC 2.4.1.-]
  waaQ (OTERR_28830): lipopolysaccharide heptosyltransferase III [K02849; EC 2.4.99.25]
